EMBL GEMs Oceanisphaera psychrotolerans LAM WHM ZC: 4 hydroxyphenylacetate catabolism
Organism: Oceanisphaera psychrotolerans LAM WHM ZC
7 reactions and 3 genes.
The model file names no subsystems; reactions are grouped by the subsystem or pathway that their identifiers have in BiGG, VMH, KEGG or MetaCyc, so a group may be only a fragment of its pathway.

1. 4 hydroxyphenylacetate 3 monooxygenase FADH2 (4HOXPACMOF), EC 1.14.14.9
   FADH2 + O2 + 4-Hydroxyphenylacetate → FAD + H2O + 3-4-Dihydroxyphenylacetate  (cytosol)
   Genes: WP_071471284.1

2. 3 4 dihydroxyphenylacetate 2 3 dioxygenase (DHPDO), EC 1.13.11.15
   O2 + 3-4-Dihydroxyphenylacetate → H+ + 2-Hydroxy-5-carboxymethylmuconate-Semialdehyde  (cytosol)

3. 4 carboxy 2 hydroxymuconate 6 semialdehyde dehydrogenase (CMCMSAD), EC 1.2.1.60
   H2O + NAD+ + 2-Hydroxy-5-carboxymethylmuconate-Semialdehyde → 2 H+ + NADH + 5-Carboxymethyl-2-hydroxymuconate  (cytosol)
   Genes: WP_071471904.1

4. 4 hydroxyphenylacetate 3 monooxygenase nadh (HPA3MO), EC 1.14.14.9
   H+ + NADH + O2 + 4-Hydroxyphenylacetate → H2O + NAD+ + 3-4-Dihydroxyphenylacetate  (cytosol)
   Genes: WP_071471284.1

5. 5 carboxy 2 oxohept 3 enedioate decarboxylation (OPTCCL)
   H+ + 5-Carboxy-2-oxohept-3-enedioate → CO2 + 2-Hydroxyhepta-2-4-dienedioate  (cytosol)
   Genes: WP_071474063.1

6. 2hh24dd hydratase (2HH24DDH)
   H2O + 2-Hydroxyhepta-2-4-dienedioate → 4-Hydroxy-2-ketopimelate  (cytosol)

7. 4h2kpi Lyase (4H2KPILY), EC 4.1.2.52
   4-Hydroxy-2-ketopimelate → Pyruvate + Succinic semialdehyde  (cytosol)

Genes: WP_071471284.1, WP_071471904.1, WP_071474063.1